Methanogenesis from CO(2) in candidate division MSBL1 archaeon SCGC-AAA259A05

Class: One-carbon metabolism. Proteins placed by automatic annotation (unreviewed entries).

Sub-pathway: 5,10-methenyl-5,6,7,8-tetrahydromethanopterin from CO(2)
Step 1 of 3: formylmethanofuran dehydrogenase (EC 1.2.7.12). Genes: AKJ57_01545 (A0A133UAY4)
  N-formylmethanofuran + 2 oxidized [2Fe-2S]-[ferredoxin] + H2O = methanofuran + 2 reduced [2Fe-2S]-[ferredoxin] + CO2 + H(+) [RHEA:19841]
